One subsystem of SRR22360838_bin.6 (ParkinsonLab/Chicken_microbiome), a genome-scale metabolic model of Candidatus Ureaplasma intestinipullorum: 11 reactions and 2 genes.
The model file names no subsystems; reactions are grouped by the subsystem or pathway that their identifiers have in BiGG, VMH, KEGG or MetaCyc, so a group may be only a fragment of its pathway.

- Phosphate + Adenosine <=> Adenine + Ribose 1-phosphate in the cytosol. Adenosine:phosphate alpha-D-ribosyltransferase (EC 2.4.2.1), encoded by k141_15521_8863_9567.
- Phosphate + Deoxyadenosine <=> Adenine + deoxyribose-1-phosphate in the cytosol. Deoxyadenosine:orthophosphate ribosyltransferase (EC 2.4.2.1), encoded by k141_15521_8863_9567.
- Phosphate + Deoxyguanosine <=> Guanine + deoxyribose-1-phosphate in the cytosol. Deoxyguanosine:orthophosphate ribosyltransferase (EC 2.4.2.2, 2.4.2.4), encoded by k141_15521_8863_9567 or k141_20923_27940_26747.
- Phosphate + Guanosine <=> Ribose 1-phosphate + Guanine in the cytosol. guanosine:phosphate alpha-D-ribosyltransferase (EC 2.4.2.1), encoded by k141_15521_8863_9567.
- Phosphate + Inosine <=> Ribose 1-phosphate + HYXN in the cytosol. inosine:phosphate alpha-D-ribosyltransferase (EC 2.4.2.1), encoded by k141_15521_8863_9567.
- Phosphate + Deoxyinosine <=> deoxyribose-1-phosphate + HYXN in the cytosol. Deoxyinosine:orthophosphate ribosyltransferase (EC 2.4.2.2, 2.4.2.4), encoded by k141_15521_8863_9567 or k141_20923_27940_26747.
- Phosphate + Deoxyuridine <=> Uracil + deoxyribose-1-phosphate in the cytosol. deoxyuridine:orthophosphate 2-deoxy-D-ribosyltransferase (EC 2.4.2.2, 2.4.2.4), encoded by k141_15521_8863_9567 or k141_20923_27940_26747.
- Phosphate + Nebularine <=> Ribose 1-phosphate + Purine in the cytosol. purine-nucleoside:phosphate ribosyltransferase (EC 2.4.2.1), encoded by k141_15521_8863_9567.
- Phosphate + N-Ribosylnicotinamide => H+ + Ribose 1-phosphate + Nicotinamide in the cytosol. N-Ribosylnicotinamide:orthophosphate ribosyltransferase (EC 2.4.2.1), encoded by k141_15521_8863_9567.
- Phosphate + Nicotinate D-ribonucleoside => H+ + Ribose 1-phosphate + Niacin in the cytosol. Nicotinate D-ribonucleoside:orthophosphate ribosyltransferase (EC 2.4.2.1), encoded by k141_15521_8863_9567.
- Phosphate + Xanthosine => Ribose 1-phosphate + XAN in the cytosol. Xanthosine:orthophosphate ribosyltransferase (EC 2.4.2.1), encoded by k141_15521_8863_9567.

Genes: k141_15521_8863_9567, k141_20923_27940_26747

Subsystem: adenosine nucleotides degradation II